# Lipid metabolism > fatty acid biosynthesis > plastidial fatty acid synthase (ptFAS) system

Organism: Magnolia biondii
Source: MapMan bin assignment (PLAZA 5.0)

Lipid metabolism > fatty acid biosynthesis > plastidial fatty acid synthase (ptFAS) system > acyl carrier protein (ptACP) (4):
- MBI11_g43869_MAGBIO
- MBI14_g06396_MAGBIO
- MBI19_g04670_MAGBIO
- MBI19_g38001_MAGBIO

Lipid metabolism > fatty acid biosynthesis > plastidial fatty acid synthase (ptFAS) system > ketoacyl-ACP synthase (ptKAS) activities (5):
- MBI14_g02870_MAGBIO
- MBI06_g10866_MAGBIO
- MBI11_g24608_MAGBIO
- MBI03_g12759_MAGBIO
- MBI07_g37204_MAGBIO

Lipid metabolism > fatty acid biosynthesis > plastidial fatty acid synthase (ptFAS) system > hydroxyacyl-ACP dehydratase (ptHD) (2):
MBI05_g00407_MAGBIO, MBI06_g27496_MAGBIO

Lipid metabolism > fatty acid biosynthesis > plastidial fatty acid synthase (ptFAS) system > ketoacyl-ACP reductase (KAR) (2):
- MBI11_g00919_MAGBIO
- MBI16_g31132_MAGBIO

Lipid metabolism > fatty acid biosynthesis > plastidial fatty acid synthase (ptFAS) system > enoyl-ACP reductase (ER) (6):
MBI01_g01350_MAGBIO MBI05_g28273_MAGBIO MBI05_g45122_MAGBIO MBI08_g15145_MAGBIO MBI18_g17201_MAGBIO MBI18_g39949_MAGBIO

Lipid metabolism > fatty acid biosynthesis > plastidial fatty acid synthase (ptFAS) system > elongation of exogenous fatty acid chains (1):
- MBI07_g15662_MAGBIO

Lipid metabolism > fatty acid biosynthesis > plastidial fatty acid synthase (ptFAS) system > termination of fatty acid chains (2):
MBI01_g13573_MAGBIO MBI07_g18746_MAGBIO

Identifier: 5.1.4
Parent bin: Lipid metabolism > fatty acid biosynthesis
Child terms with annotated genes: Lipid metabolism > fatty acid biosynthesis > plastidial fatty acid synthase (ptFAS) system > acyl carrier protein (ptACP) (4); Lipid metabolism > fatty acid biosynthesis > plastidial fatty acid synthase (ptFAS) system > ketoacyl-ACP synthase (ptKAS) activities (5); Lipid metabolism > fatty acid biosynthesis > plastidial fatty acid synthase (ptFAS) system > hydroxyacyl-ACP dehydratase (ptHD) (2); Lipid metabolism > fatty acid biosynthesis > plastidial fatty acid synthase (ptFAS) system > ketoacyl-ACP reductase (KAR) (2); Lipid metabolism > fatty acid biosynthesis > plastidial fatty acid synthase (ptFAS) system > enoyl-ACP reductase (ER) (6); Lipid metabolism > fatty acid biosynthesis > plastidial fatty acid synthase (ptFAS) system > elongation of exogenous fatty acid chains (1); Lipid metabolism > fatty acid biosynthesis > plastidial fatty acid synthase (ptFAS) system > termination of fatty acid chains (2)
